Regulon: Carubv10018947m.g targets
Species: Capsella rubella
Database: PlantRegMap
Method: promoter scan with the factor's binding motif, no further support

Genes with the motif in their promoter (444):
Carubv10005741m.g, Carubv10004706m.g, Carubv10021431m.g, Carubv10005185m.g, Carubv10004856m.g, Carubv10025870m.g, Carubv10010466m.g, Carubv10025509m.g, Carubv10001802m.g, Carubv10022757m.g, Carubv10014752m.g, Carubv10000828m.g, Carubv10014045m.g, Carubv10012784m.g, Carubv10026976m.g, Carubv10028245m.g, Carubv10025541m.g, Carubv10002918m.g, Carubv10025808m.g, Carubv10024754m.g, Carubv10026277m.g, Carubv10021703m.g, Carubv10013107m.g, Carubv10002694m.g, Carubv10008231m.g,
Carubv10001882m.g, Carubv10023117m.g, Carubv10025798m.g, Carubv10006012m.g, Carubv10023863m.g, Carubv10014484m.g, Carubv10024339m.g, Carubv10022361m.g, Carubv10010295m.g, Carubv10007571m.g, Carubv10015675m.g, Carubv10027367m.g, Carubv10023188m.g, Carubv10003984m.g, Carubv10014474m.g, Carubv10025616m.g, Carubv10002381m.g, Carubv10003712m.g, Carubv10005796m.g, Carubv10024007m.g, Carubv10020498m.g, Carubv10024180m.g, Carubv10011758m.g, Carubv10002215m.g, Carubv10022891m.g,
Carubv10001786m.g, Carubv10028197m.g, Carubv10008378m.g, Carubv10009097m.g, Carubv10021086m.g, Carubv10028475m.g, Carubv10001653m.g, Carubv10005140m.g, Carubv10006174m.g, Carubv10020297m.g, Carubv10014671m.g, Carubv10008752m.g, Carubv10008694m.g, Carubv10014315m.g, Carubv10004104m.g, Carubv10002372m.g, Carubv10012144m.g, Carubv10017832m.g, Carubv10016815m.g, Carubv10001208m.g, Carubv10012956m.g, Carubv10014785m.g, Carubv10018687m.g, Carubv10021981m.g, Carubv10018506m.g,
Carubv10008686m.g, Carubv10017751m.g, Carubv10005045m.g, Carubv10014177m.g, Carubv10005817m.g, Carubv10023748m.g, Carubv10011128m.g, Carubv10005421m.g, Carubv10024173m.g, Carubv10014116m.g, Carubv10011191m.g, Carubv10013122m.g, Carubv10001755m.g, Carubv10000277m.g, Carubv10013831m.g, Carubv10017664m.g, Carubv10014257m.g, Carubv10018258m.g, Carubv10010305m.g, Carubv10027937m.g, Carubv10010415m.g, Carubv10022382m.g, Carubv10008758m.g, Carubv10026413m.g, Carubv10025829m.g,
Carubv10007840m.g, Carubv10025425m.g, Carubv10017529m.g, Carubv10001706m.g, Carubv10000011m.g, Carubv10020826m.g, Carubv10005533m.g, Carubv10010100m.g, Carubv10027213m.g, Carubv10015119m.g, Carubv10021602m.g, Carubv10012538m.g, Carubv10014619m.g, Carubv10012528m.g, Carubv10003402m.g, Carubv10003549m.g, Carubv10021315m.g, Carubv10003661m.g, Carubv10002282m.g, Carubv10026853m.g, Carubv10019467m.g, Carubv10008824m.g, Carubv10002077m.g, Carubv10006630m.g, Carubv10000222m.g,
Carubv10009864m.g, Carubv10004745m.g, Carubv10027123m.g, Carubv10021372m.g, Carubv10027217m.g, Carubv10019916m.g, Carubv10024952m.g, Carubv10007052m.g, Carubv10016347m.g, Carubv10007830m.g, Carubv10021699m.g, Carubv10002355m.g, Carubv10010546m.g, Carubv10021888m.g, Carubv10003770m.g, Carubv10020648m.g, Carubv10017109m.g, Carubv10003438m.g, Carubv10026334m.g, Carubv10013531m.g, Carubv10001357m.g, Carubv10014544m.g, Carubv10022036m.g, Carubv10001532m.g, Carubv10027321m.g,
Carubv10023292m.g, Carubv10013761m.g, Carubv10003871m.g, Carubv10024834m.g, Carubv10005338m.g, Carubv10020819m.g, Carubv10027198m.g, Carubv10006496m.g, Carubv10026874m.g, Carubv10017226m.g, Carubv10017244m.g, Carubv10028185m.g, Carubv10027105m.g, Carubv10017472m.g, Carubv10015253m.g, Carubv10022603m.g, Carubv10018175m.g, Carubv10003226m.g, Carubv10005284m.g, Carubv10009794m.g, Carubv10008036m.g, Carubv10004019m.g, Carubv10006629m.g, Carubv10027175m.g, Carubv10011237m.g,
Carubv10016879m.g, Carubv10007907m.g, Carubv10002246m.g, Carubv10000104m.g, Carubv10027086m.g, Carubv10020797m.g, Carubv10018177m.g, Carubv10025058m.g, Carubv10012979m.g, Carubv10020947m.g, Carubv10024133m.g, Carubv10008598m.g, Carubv10018695m.g, Carubv10027363m.g, Carubv10021813m.g, Carubv10021226m.g, Carubv10000241m.g, Carubv10028597m.g, Carubv10010358m.g, Carubv10013606m.g, Carubv10026484m.g, Carubv10015300m.g, Carubv10020327m.g, Carubv10006241m.g, Carubv10026824m.g,
Carubv10003277m.g, Carubv10007078m.g, Carubv10004187m.g, Carubv10023304m.g, Carubv10021017m.g, Carubv10027973m.g, Carubv10022928m.g, Carubv10011589m.g, Carubv10021681m.g, Carubv10022873m.g, Carubv10026982m.g, Carubv10023263m.g, Carubv10018763m.g, Carubv10010239m.g, Carubv10002648m.g, Carubv10009833m.g, Carubv10006022m.g, Carubv10025310m.g, Carubv10009657m.g, Carubv10025842m.g, Carubv10002620m.g, Carubv10020161m.g, Carubv10023670m.g, Carubv10003060m.g, Carubv10003889m.g,
Carubv10009873m.g, Carubv10026944m.g, Carubv10007603m.g, Carubv10015955m.g, Carubv10012412m.g, Carubv10022792m.g, Carubv10003752m.g, Carubv10024835m.g, Carubv10027116m.g, Carubv10002976m.g, Carubv10022515m.g, Carubv10000881m.g, Carubv10009878m.g, Carubv10002772m.g, Carubv10027607m.g, Carubv10003796m.g, Carubv10003875m.g, Carubv10016097m.g, Carubv10001953m.g, Carubv10025791m.g, Carubv10022715m.g, Carubv10026562m.g, Carubv10010241m.g, Carubv10012421m.g, Carubv10019308m.g,
Carubv10005546m.g, Carubv10027911m.g, Carubv10015017m.g, Carubv10014783m.g, Carubv10014183m.g, Carubv10010793m.g, Carubv10006803m.g, Carubv10027243m.g, Carubv10024818m.g, Carubv10013096m.g, Carubv10008594m.g, Carubv10013102m.g, Carubv10023591m.g, Carubv10014258m.g, Carubv10021938m.g, Carubv10012850m.g, Carubv10002896m.g, Carubv10015425m.g, Carubv10020242m.g, Carubv10005824m.g, Carubv10019405m.g, Carubv10025587m.g, Carubv10025418m.g, Carubv10020122m.g, Carubv10023086m.g,
Carubv10009754m.g, Carubv10024944m.g, Carubv10025763m.g, Carubv10007149m.g, Carubv10025760m.g, Carubv10019228m.g, Carubv10024932m.g, Carubv10013170m.g, Carubv10024388m.g, Carubv10022500m.g, Carubv10026729m.g, Carubv10010022m.g, Carubv10013662m.g, Carubv10021333m.g, Carubv10003561m.g, Carubv10011226m.g, Carubv10002272m.g, Carubv10005611m.g, Carubv10027294m.g, Carubv10026739m.g, Carubv10016193m.g, Carubv10019553m.g, Carubv10020519m.g, Carubv10003792m.g, Carubv10025490m.g,
Carubv10020933m.g, Carubv10004382m.g, Carubv10010116m.g, Carubv10024274m.g, Carubv10010839m.g, Carubv10024303m.g, Carubv10024572m.g, Carubv10020565m.g, Carubv10026124m.g, Carubv10021620m.g, Carubv10002942m.g, Carubv10027996m.g, Carubv10028053m.g, Carubv10009227m.g, Carubv10025862m.g, Carubv10006649m.g, Carubv10027049m.g, Carubv10026485m.g, Carubv10014153m.g, Carubv10027576m.g, Carubv10027590m.g, Carubv10002280m.g, Carubv10018031m.g, Carubv10013864m.g, Carubv10003704m.g,
Carubv10014513m.g, Carubv10015806m.g, Carubv10004938m.g, Carubv10001174m.g, Carubv10010716m.g, Carubv10022506m.g, Carubv10026403m.g, Carubv10001936m.g, Carubv10016855m.g, Carubv10020159m.g, Carubv10018078m.g, Carubv10002809m.g, Carubv10021752m.g, Carubv10024433m.g, Carubv10016204m.g, Carubv10014529m.g, Carubv10015303m.g, Carubv10004581m.g, Carubv10008237m.g, Carubv10011234m.g, Carubv10005069m.g, Carubv10002647m.g, Carubv10026252m.g, Carubv10004837m.g, Carubv10014609m.g,
Carubv10016701m.g, Carubv10020142m.g, Carubv10018456m.g, Carubv10006279m.g, Carubv10023123m.g, Carubv10007315m.g, Carubv10004480m.g, Carubv10003159m.g, Carubv10008160m.g, Carubv10010064m.g, Carubv10014001m.g, Carubv10019906m.g, Carubv10018605m.g, Carubv10003928m.g, Carubv10001903m.g, Carubv10009310m.g, Carubv10028067m.g, Carubv10026602m.g, Carubv10020007m.g, Carubv10024785m.g, Carubv10006209m.g, Carubv10014166m.g, Carubv10010454m.g, Carubv10026879m.g, Carubv10020209m.g,
Carubv10026723m.g, Carubv10020116m.g, Carubv10024548m.g, Carubv10016007m.g, Carubv10027608m.g, Carubv10011862m.g, Carubv10014664m.g, Carubv10019231m.g, Carubv10017453m.g, Carubv10007001m.g, Carubv10015960m.g, Carubv10011386m.g, Carubv10022017m.g, Carubv10004319m.g, Carubv10016663m.g, Carubv10021517m.g, Carubv10000246m.g, Carubv10028528m.g, Carubv10009966m.g, Carubv10015030m.g, Carubv10015011m.g, Carubv10027757m.g, Carubv10014937m.g, Carubv10004470m.g, Carubv10013475m.g,
Carubv10006009m.g, Carubv10021499m.g, Carubv10017328m.g, Carubv10025502m.g, Carubv10021787m.g, Carubv10008345m.g, Carubv10027476m.g, Carubv10024204m.g, Carubv10027314m.g, Carubv10016081m.g, Carubv10005283m.g, Carubv10015600m.g, Carubv10024261m.g, Carubv10011177m.g, Carubv10011741m.g, Carubv10014675m.g, Carubv10020374m.g, Carubv10016871m.g, Carubv10014203m.g, Carubv10026754m.g, Carubv10016359m.g, Carubv10019139m.g, Carubv10027913m.g, Carubv10007512m.g, Carubv10013499m.g,
Carubv10012997m.g, Carubv10013035m.g, Carubv10019190m.g, Carubv10002094m.g, Carubv10004052m.g, Carubv10004681m.g, Carubv10001743m.g, Carubv10025986m.g, Carubv10011440m.g, Carubv10011884m.g, Carubv10002047m.g, Carubv10025662m.g, Carubv10021421m.g, Carubv10023843m.g, Carubv10008525m.g, Carubv10000221m.g, Carubv10026329m.g, Carubv10026711m.g, Carubv10021721m.g
